Phospholipid metabolism in Chitinophaga costaii

Class: Lipid metabolism. Proteins placed by automatic annotation (unreviewed entries).

Member: acyl phosphate:glycerol-3-phosphate acyltransferase (EC 2.3.1.275). Genes: plsY (GA0116948_10593, A0A1C4D6L8)
  an acyl phosphate + sn-glycerol 3-phosphate = a 1-acyl-sn-glycero-3-phosphate + phosphate [RHEA:34075]
Member: phosphate acyltransferase (EC 2.3.1.274). Genes: plsX (GA0116948_107177, A0A1C4E912)
  a fatty acyl-[ACP] + phosphate = an acyl phosphate + holo-[ACP] [RHEA:42292]
